Protein biosynthesis > aminoacyl-tRNA synthetase activities > tyrosine-tRNA ligase
Chenopodium quinoa, MapMan bin assignment (PLAZA 5.0)

Identifier: 17.2.21
Parent bin: Protein biosynthesis > aminoacyl-tRNA synthetase activities

Genes assigned to this bin (5):
AUR62028546, LOC110709869, LOC110712279, LOC110724714, LOC110729319
